Homologous recombination - Acinetobacter seifertii
KEGG pathway asei03440
Organism: Acinetobacter seifertii (Prokaryotes > Bacteria > other Gammaproteobacteria > Acinetobacter)
Projected from a reference pathway through KEGG orthologs, so not all of it need apply to this organism.
Class: Genetic Information Processing > Replication and repair

[Genes]
- recJ (I8T81_00925): single-stranded-DNA-specific exonuclease RecJ [K07462; EC 3.1.-.-]
- ssb (I8T81_01090): single-stranded DNA-binding protein [K03111]
- recF (I8T81_00015): DNA replication/repair protein RecF [K03629]
- recO (I8T81_04975): DNA repair protein RecO [K03584]
- recR (I8T81_10245): recombination protein RecR [K06187]
- recA (I8T81_07905): recombinase RecA [K03553]
- polA (I8T81_15775): DNA polymerase I [K02335; EC 2.7.7.7]
- ruvA (I8T81_04785): Holliday junction branch migration protein RuvA [K03550]
- ruvB (I8T81_04780): Holliday junction branch migration DNA helicase RuvB [K03551; EC 5.6.2.4]
- ruvC (I8T81_10980): crossover junction endodeoxyribonuclease RuvC [K01159; EC 3.1.21.10]
- recG (I8T81_02170): ATP-dependent DNA helicase RecG [K03655; EC 5.6.2.4]
- I8T81_16960: UvrD-helicase domain-containing protein [K03582; EC 3.1.11.5]
- I8T81_16965: exodeoxyribonuclease V subunit gamma [K03583; EC 3.1.11.5]
- recD (I8T81_16955): exodeoxyribonuclease V subunit alpha [K03581; EC 3.1.11.5]
- dnaE (I8T81_11260): DNA polymerase III subunit alpha [K02337; EC 2.7.7.7]
- I8T81_00010: DNA polymerase III subunit beta [K02338; EC 2.7.7.7]
- I8T81_07525: DNA polymerase III subunit gamma/tau [K02343; EC 2.7.7.7]
- holA (I8T81_16135): DNA polymerase III subunit delta [K02340; EC 2.7.7.7]
- I8T81_10745: DNA polymerase III subunit delta' [K02341; EC 2.7.7.7]
- dnaQ (I8T81_13715): DNA polymerase III subunit epsilon [K14159; EC 3.1.26.4, 2.7.7.7]
- I8T81_17590: DNA polymerase III subunit chi [K02339; EC 2.7.7.7]
- I8T81_16905: primosomal protein N' [K04066; EC 5.6.2.4]
